Exchange and demand reactions in unclassified ML615J-28 Tenericutes (metagenomic species pangenome msp_1929)
Subsystem of Gut microbiome atlas model msp_1929, a genome-scale metabolic model of unclassified ML615J-28 Tenericutes (metagenomic species pangenome msp_1929). It holds 125 reactions.

Boundary reactions, boundary, both ways: Cl-; Cu2+; Mg; Ca2+; H2O; H2; Fe2+; fe3; L-Alanine; L-Arginine; L-Asparagine; L-Aspartate; L-Cysteine; L-Glutamate; L-Glutamine; L-Histidine; L-Isoleucine; L-Leucine; L-Lysine; L-Methionine; L-Phenylalanine; L-Threonine; L-Tryptophan; L-Tyrosine; L-Valine; Glycine; L-Proline; Mn2+; Co2+; Folate; H+; Zn2+; L-Serine.

Boundary reactions, boundary, enters the system: Sulfate; Phosphate; D-Glucose; Adenosine; AMP; Deoxyadenosine; Deoxycytidine; D-Ribose; Heme; HYXN; Inosine; LACT; L-Arabinose; Maltose; Niacin; Pyridoxal; Riboflavin; Thymidine; Thyminose; Uracil; Uridine; PAN; D-Mannose; beta D-Galactose; Starch.

Boundary reactions, boundary, closed by default: NH3; O2; Amylotriose; BIOT; Cytidine; Cytosine; D-Alanine; Deoxyguanosine; Deoxyinosine; Deoxyuridine; GLUM; Glycerol; GSH; Guanine; Homocysteine; L-Inositol; Ornithine; PPi; XAN; 5'-Deoxyadenosine; Calomide; Cbl; Cys-Gly; Glycolaldehyde; Maltohexaose; Methanol; N-Acetyl-D-glucosamine; PM; Putrescine; Sorbitol; Spermidine; Thiamin; Adenine; Nicotinamide; 4-Hydroxybenzoate; D-Glutamate; N-Acetyl-D-mannosamine; Siroheme; Selenate; Menaquinone 7; 2-Demethylmenaquinone 8; Menaquinone 8; Ubiquinone-8; Nicotinamide ribonucleotide; 1,2-Diacyl-sn-glycerol dioctadecanoyl; L-Fucose; Arabinan; Amylose; H2O2; Sulfite.

Boundary reactions, boundary, leaves the system: Biomass; Butyrate; D-Lactate; Ethanol; Formate; L-Lactate; Propionate; CO2; Acetate; Succinate; H2S; Acetaldehyde; Choline; Acetoacetate; Formaldehyde; Fumarate; Isovaleric acid.